L-serine biosynthesis in Mucilaginibacter yixingensis

Class: Amino-acid biosynthesis. Proteins placed by automatic annotation (unreviewed entries).

Sub-pathway: L-serine from 3-phospho-D-glycerate
Step 2 of 3: phosphoserine transaminase (EC 2.6.1.52). Genes: serC (C8P68_104228, A0A2T5J9J1)
  O-phospho-L-serine + 2-oxoglutarate = 3-phosphooxypyruvate + L-glutamate [RHEA:14329]
  4-(phosphooxy)-L-threonine + 2-oxoglutarate = (R)-3-hydroxy-2-oxo-4-phosphooxybutanoate + L-glutamate [RHEA:16573]
